Organism: Aegilops tauschii
Source: PlantRegMap
Method: promoter scan with the factor's binding motif, no further support

Genes with the motif in their promoter (257):
F775_12841, F775_02117, EPlATAG00000001704, F775_22173, F775_27894, F775_25054, EPlATAG00000001714, F775_03911, F775_04475, F775_28157, F775_00831, EPlATAG00000001807, F775_16416, F775_07585, F775_25808, EPlATAG00000000517, F775_17287, F775_22647, F775_00972, F775_05082, F775_28958, F775_15044, F775_28616, F775_11851, EPlATAG00000002579,
F775_14131, F775_07799, EPlATAG00000001002, F775_27723, F775_05787, EPlATAG00000000507, EPlATAG00000001858, F775_01854, F775_28759, F775_12862, EPlATAG00000002385, F775_20874, F775_24579, F775_05806, EPlATAG00000001916, EPlATAG00000002074, F775_22478, F775_22736, F775_01631, F775_25201, F775_29495, F775_02834, F775_06710, F775_24977, F775_29432,
F775_09889, F775_42689, F775_00443, F775_03211, EPlATAG00000001158, F775_09764, F775_18954, F775_30262, F775_21826, F775_03901, EPlATAG00000002759, F775_10247, F775_01123, EPlATAG00000002661, EPlATAG00000001337, F775_14505, F775_01277, F775_05267, F775_43319, F775_03460, F775_43462, F775_06396, F775_23104, F775_18550, F775_25636,
F775_00486, F775_12517, F775_42281, F775_03709, EPlATAG00000010008, F775_26518, F775_17797, F775_03343, F775_10421, F775_05109, F775_20972, F775_04440, F775_10779, F775_20300, F775_32409, EPlATAG00000001037, EPlATAG00000000606, F775_32701, F775_20935, EPlATAG00000010043, EPlATAG00000002873, F775_01111, EPlATAG00000001245, F775_20813, F775_06806,
F775_30504, F775_11683, F775_14735, F775_04739, F775_03449, F775_11816, F775_29961, F775_42433, F775_13779, F775_42865, EPlATAG00000002235, F775_27412, F775_07755, F775_16991, EPlATAG00000002377, F775_04738, F775_25582, F775_24559, F775_06878, F775_29718, F775_09362, F775_21903, F775_17303, F775_17851, F775_31688,
F775_04748, F775_43411, F775_08826, F775_11678, EPlATAG00000000016, F775_09361, F775_19753, F775_06344, F775_04433, F775_06447, EPlATAG00000000980, F775_52212, F775_03883, F775_21454, F775_06814, F775_05444, F775_33039, F775_20145, EPlATAG00000000250, F775_21892, F775_29305, F775_25448, F775_00008, F775_21099, F775_11745,
EPlATAG00000002681, F775_29006, F775_17356, F775_00892, F775_16198, EPlATAG00000000261, F775_03314, F775_17388, F775_26904, F775_29005, F775_13995, F775_33073, F775_27645, F775_10912, F775_28971, F775_10212, F775_07061, F775_14876, F775_07232, F775_07587, F775_27927, F775_04521, F775_15613, F775_11737, F775_32527,
F775_28662, F775_27100, F775_27596, F775_19369, EPlATAG00000000823, F775_27652, F775_27186, EPlATAG00000001310, F775_32622, F775_23590, F775_27448, F775_42643, F775_03549, F775_20637, F775_26099, F775_17452, EPlATAG00000002737, F775_08112, F775_23433, F775_01161, EPlATAG00000002446, F775_20098, F775_25269, F775_12840, F775_01788,
EPlATAG00000001810, F775_00396, F775_23910, F775_08514, F775_43367, F775_27750, F775_31246, F775_43202, F775_31630, F775_20237, F775_08588, F775_24291, EPlATAG00000001085, F775_02833, F775_00905, F775_14925, F775_24673, EPlATAG00000002958, F775_16688, F775_28798, EPlATAG00000002690, F775_06220, F775_16300, F775_18335, F775_16846,
EPlATAG00000001081, F775_00139, F775_05394, F775_05133, F775_07572, EPlATAG00000002165, F775_01910, F775_20802, F775_00599, F775_20622, F775_01067, F775_25115, F775_18709, F775_08958, EPlATAG00000010071, F775_31152, F775_28562, EPlATAG00000001402, F775_11217, F775_12633, EPlATAG00000001382, F775_00796, F775_27244, F775_52656, F775_09449,
F775_11676, F775_14429, F775_42699, F775_31800, EPlATAG00000002487, F775_19347, F775_32874

Regulon: F775_32662 targets
